Cholesterol metabolism in Halomonas campaniensis LS21
Subsystem of AGORA2 Halomonas campaniensis LS21, a genome-scale metabolic model of Halomonas campaniensis LS21, version 2.01. It holds 3 reactions and 2 genes.
Reactions are grouped by the subsystem they have in other AGORA2 strains.

1. Dimethylallyltranstransferase, EC 2.5.1.1
   Dimethylallyl diphosphate + Isopentenyl diphosphate -> Geranyl diphosphate + Diphosphate  (cytoplasm)
   Genes: FF32_RS05100 and unknown genes

2. Geranyltranstransferase, EC 2.5.1.10
   Geranyl diphosphate + Isopentenyl diphosphate -> Farnesyl diphosphate + Diphosphate  (cytoplasm)
   Genes: unknown genes and FF32_RS05100 and unknown gene

3. Farnesyltranstransferase (Trans, Trans, Cis-Geranylgeranyl Diphosphate-Generating), EC 2.5.1.-
   Farnesyl diphosphate + Isopentenyl diphosphate -> Diphosphate + trans,trans,cis-Geranylgeranyl diphosphate  (cytoplasm)
   Genes: FF32_RS08595

Genes: FF32_RS05100, FF32_RS08595